# Chromatin organisation > histone chaperone activities > FACT histone chaperone complex > component SSRP

Organism: Manihot esculenta
Source: MapMan bin assignment (MapMan store resource 540)

Genes assigned to this bin (2):
- LOC110602329 (FACT complex subunit SSRP1)
- LOC110601170 (FACT complex subunit SSRP1)

Identifier: 12.2.2.2
Parent bin: Chromatin organisation > histone chaperone activities > FACT histone chaperone complex
